Organism: Lentilactobacillus kisonensis DSM 19906 = JCM 15041. Proteins placed by automatic annotation (unreviewed entries).

Sub-pathway: sirohydrochlorin from precorrin-2
Step 1 of 1: precorrin-2 dehydrogenase (EC 1.3.1.76). Genes: FC98_GL000649 (A0A0R1NN82)
  precorrin-2 + NAD(+) = sirohydrochlorin + NADH + 2 H(+) [RHEA:15613]

Pathway: siroheme biosynthesis (porphyrin-containing compound metabolism) in Lentilactobacillus kisonensis DSM 19906 = JCM 15041.
